Pathway: doxorubicin pharmacodynamics pathway
Species: Pan paniscus
Database: Rat Genome Database Pathway Ontology annotations
Description: The pathway of doxorubicin-target interaction and of the biochemical or physiological responses to drug. Doxorubicin is used as a chemotherapeutic agent for the treatment of many cancers. Its use is restricted by the serious cardiotoxic effects it exerts. Genetic variations can cause differences in the response of the organism to the drug.
Identifier: PW:0001566
Parent terms: is a doxorubicin drug pathway
Evidence codes: ISO sequence orthology

Genes annotated directly (2):
- TOP2A (DNA topoisomerase II alpha): ISO PMID:25895646
- TOP2B (DNA topoisomerase II beta): ISO PMID:25895646
